A KEGG organism pathway
Organism: Streptococcus rubneri (Prokaryotes > Bacteria > Bacilli > Streptococcus)
The steps and any description are KEGG's general ones. This genome's genes are matched to them by orthology.
Only part of this genome's gene assignments is listed here.

Reactions:
- L-Methionine => S-Adenosyl-L-methionine. Orthophosphate + Diphosphate + S-Adenosyl-L-methionine <=> ATP + L-Methionine + H2O (R00177, EC 2.5.1.6). Catalysed by S-adenosylmethionine synthetase: metK (LPB404_06550).

This pathway is Biosynthesis of various plant secondary metabolites - Streptococcus rubneri.
KEGG pathway srun00999
Class: Metabolism > Biosynthesis of other secondary metabolites
